Valine, leucine and isoleucine degradation in Firmicutes bacterium CAG:272 (metagenomic species pangenome msp_0447)
Subsystem of Gut microbiome atlas model msp_0447, a genome-scale metabolic model of Firmicutes bacterium CAG:272 (metagenomic species pangenome msp_0447). It holds 11 reactions.
The model file names no subsystems; reactions are grouped by the subsystem or pathway that their identifiers have in BiGG, VMH, KEGG or MetaCyc, so a group may be only a fragment of its pathway.

- 2-Oxoglutarate + L-Leucine ⇌ L-Glutamate + 4MOP in the cytosol. L-Leucine:2-oxoglutarate aminotransferase (EC 2.6.1.42, 2.6.1.6, 2.6.1.67), no gene assigned.
- 2-Oxoglutarate + L-Valine ⇌ L-Glutamate + 3-Methyl-2-oxobutanoate in the cytosol. L-Valine:2-oxoglutarate aminotransferase (EC 2.6.1.42, 2.6.1.6), no gene assigned.
- 2-Oxoglutarate + L-Isoleucine ⇌ L-Glutamate + 3MOP in the cytosol. L-Isoleucine:2-oxoglutarate aminotransferase (EC 2.6.1.42), no gene assigned.
- TPP + H+ + 3MOP → CO2 + 2-Methyl-1-hydroxybutyl-TPP in the cytosol. rxn07434 (EC 1.2.4.4), no gene assigned.
- Lipoamide + 2-Methyl-1-hydroxybutyl-TPP → TPP + S-(2-Methylbutanoyl)-dihydrolipoamide-E in the cytosol. rxn07435 (EC 1.2.4.4), no gene assigned.
- TPP + H+ + 3-Methyl-2-oxobutanoate → CO2 + 2-Methyl-1-hydroxypropyl-TPP in the cytosol. rxn07430 (EC 1.2.4.4), no gene assigned.
- Lipoamide + 2-Methyl-1-hydroxypropyl-TPP → TPP + S-(2-Methylpropionyl)-dihydrolipoamide in the cytosol. rxn07431 (EC 1.2.4.4), no gene assigned.
- TPP + H+ + 4MOP → CO2 + 3-Methyl-1-hydroxybutyl-TPP in the cytosol. rxn07432 (EC 1.2.4.4), no gene assigned.
- Lipoamide + 3-Methyl-1-hydroxybutyl-TPP → TPP + S-(3-Methylbutanoyl)-dihydrolipoamide-E in the cytosol. rxn07433 (EC 1.2.4.4), no gene assigned.
- ATP + Propionyl-CoA + H2CO3 → ADP + Phosphate + H+ + D-methylmalonyl-CoA in the cytosol. Propanoyl-CoA:carbon-dioxide ligase (ADP-forming) (EC 6.4.1.3), no gene assigned.
- H2O + NAD + 3-Oxo-2-methylpropanoate → NADH + 2 H+ + Methylmalonate in the cytosol. (S)-Methylmalonate semialdehyde:NAD+ oxidoreductase (EC 1.2.1.3), no gene assigned.